CTP biosynthesis via salvage pathway in Streptococcus bovimastitidis

Class: Pyrimidine metabolism. Proteins placed by automatic annotation (unreviewed entries).

Sub-pathway: CTP from cytidine
Step 1 of 3: uridine/cytidine kinase (EC 2.7.1.48). Genes: udk (A9Q68_00910, A0A1L8MN03)
  uridine + ATP = UMP + ADP + H(+) [RHEA:16825]
  cytidine + ATP = CMP + ADP + H(+) [RHEA:24674]
